Organism: Neolewinella xylanilytica. Proteins placed by automatic annotation (unreviewed entries).

Sub-pathway: L-homocysteine from S-adenosyl-L-homocysteine
Step 1 of 1: adenosylhomocysteinase (EC 3.13.2.1). Genes: ahcY (CLV84_3170, A0A2S6I4Z8)
  S-adenosyl-L-homocysteine + H2O = L-homocysteine + adenosine [RHEA:21708]

Pathway: L-homocysteine biosynthesis (amino-acid biosynthesis) in Neolewinella xylanilytica.
